Fatty acid biosynthesis in Rhizopogon vinicolor AM-OR11-026

Class: Lipid metabolism. Proteins placed by automatic annotation (unreviewed entries).

Member: very-long-chain (3R)-3-hydroxyacyl-CoA dehydratase (EC 4.2.1.134). Genes: K503DRAFT_852012 (A0A1B7MKD5), K503DRAFT_864684 (A0A1B7N692), K503DRAFT_790023 (A0A1B7ND38)
  a very-long-chain (3R)-3-hydroxyacyl-CoA = a very-long-chain (2E)-enoyl-CoA + H2O [RHEA:45812]
Member: very-long-chain 3-oxoacyl-CoA reductase (EC 1.1.1.330). Genes: K503DRAFT_727078 (A0A1B7MID9)
  a very-long-chain (3R)-3-hydroxyacyl-CoA + NADP(+) = a very-long-chain 3-oxoacyl-CoA + NADPH + H(+) [RHEA:48680]
